# Novobiocin biosynthesis - Oxalobacter aliiformigenes
KEGG pathway oal00401
Organism: Oxalobacter aliiformigenes (Prokaryotes > Bacteria > Betaproteobacteria > Oxalobacter)
The steps and any description are KEGG's general ones. This genome's genes are matched to them by orthology.
Class: Metabolism > Biosynthesis of other secondary metabolites

## Reactions
  L-Tyrosine <=> 3-(4-Hydroxyphenyl)pyruvate. L-Tyrosine + 2-Oxoglutarate <=> 3-(4-Hydroxyphenyl)pyruvate + L-Glutamate (R00734, EC 2.6.1.57, 2.6.1.9). Catalysed by histidinol-phosphate aminotransferase: hisC (NB647_00665), hisC (NB647_09625); aromatic-amino-acid transaminase: NB647_07635.
  Prephenate => 3-(4-Hydroxyphenyl)pyruvate. Prephenate + NAD+ <=> 3-(4-Hydroxyphenyl)pyruvate + CO2 + NADH + H+ (R01728, EC 1.3.1.12). Catalysed by prephenate dehydrogenase: NB647_09620.
